Fructose-1,6-bisphosphatase 1 (Fbp1, UniProt Q64594)

Organism: Rattus norvegicus
EC: 3.1.3.11
Copies in the complex: 4

Reactions catalysed:
Fructose 1,6-bisphosphate + Water => Fructose 6-phosphate + Phosphate

Function:
Catalyzes the hydrolysis of fructose 1,6-bisphosphate to fructose 6-phosphate in the presence of divalent cations, acting as a rate-limiting enzyme in gluconeogenesis. Plays a role in regulating glucose sensing and insulin secretion of pancreatic beta-cells. Appears to modulate glycerol gluconeogenesis in liver. Important regulator of appetite and adiposity; increased expression of the protein in liver after nutrient excess increases circulating satiety hormones and reduces appetite-stimulating neuropeptides and thus seems to provide a feedback mechanism to limit weight gain (By similarity).